Pathway: Carbon fixation in photosynthetic organisms - Eikenella exigua
KEGG pathway eex00710
Organism: Eikenella exigua (Prokaryotes > Bacteria > Betaproteobacteria > Eikenella)
The steps and any description are KEGG's general ones. This genome's genes are matched to them by orthology.
Class: Metabolism > Energy metabolism

Reductive pentose phosphate cycle (Calvin cycle) (module M00165, partly present)
1) CO2 + D-Ribulose 1,5-bisphosphate => 3-Phospho-D-glycerate. Reaction R00024. No gene is listed for this step.
2) 3-Phospho-D-glycerate => 3-Phospho-D-glyceroyl phosphate. ATP + 3-Phospho-D-glycerate <=> ADP + 3-Phospho-D-glyceroyl phosphate (R01512, EC 2.7.2.3). Catalysed by phosphoglycerate kinase: EZJ17_09165.
3) 3-Phospho-D-glyceroyl phosphate => D-Glyceraldehyde 3-phosphate. D-Glyceraldehyde 3-phosphate + Orthophosphate + NAD+ <=> 3-Phospho-D-glyceroyl phosphate + NADH + H+ (R01061, EC 1.2.1.12). Catalysed by glyceraldehyde 3-phosphate dehydrogenase (phosphorylating): gap (EZJ17_03155).
4) D-Glyceraldehyde 3-phosphate <=> Glycerone phosphate (R01015, EC 5.3.1.1). Catalysed by triosephosphate isomerase (TIM): EZJ17_02140.
5) D-Glyceraldehyde 3-phosphate + Glycerone phosphate => D-Fructose 1,6-bisphosphate. D-Fructose 1,6-bisphosphate <=> Glycerone phosphate + D-Glyceraldehyde 3-phosphate (R01068, EC 4.1.2.13). Catalysed by fructose-bisphosphate aldolase, class II: EZJ17_07465; fructose-bisphosphate aldolase, class I: EZJ17_09655.
6) D-Fructose 1,6-bisphosphate => D-Fructose 6-phosphate. D-Fructose 1,6-bisphosphate + H2O <=> D-Fructose 6-phosphate + Orthophosphate (R00762, EC 3.1.3.11). Catalysed by fructose-1,6-bisphosphatase I: EZJ17_05600.
7) D-Fructose 6-phosphate + D-Glyceraldehyde 3-phosphate <=> D-Erythrose 4-phosphate + D-Xylulose 5-phosphate (R01067, EC 2.2.1.1). Catalysed by transketolase: tkt (EZJ17_03605).
8) D-Erythrose 4-phosphate + Glycerone phosphate => Sedoheptulose 1,7-bisphosphate. Sedoheptulose 1,7-bisphosphate <=> Glycerone phosphate + D-Erythrose 4-phosphate (R01829, EC 4.1.2.13). Catalysed by fructose-bisphosphate aldolase, class II: EZJ17_07465; fructose-bisphosphate aldolase, class I: EZJ17_09655.
9) From the product of step 7: D-Erythrose 4-phosphate + D-Fructose 6-phosphate => Sedoheptulose 7-phosphate + D-Glyceraldehyde 3-phosphate. Sedoheptulose 7-phosphate + D-Glyceraldehyde 3-phosphate <=> D-Erythrose 4-phosphate + D-Fructose 6-phosphate (R08575, EC 2.2.1.2). Catalysed by transaldolase: tal (EZJ17_03555).
10) From the product of step 8: Sedoheptulose 1,7-bisphosphate => Sedoheptulose 7-phosphate. Reaction R01845. No gene is listed for this step.
11) Sedoheptulose 7-phosphate + D-Glyceraldehyde 3-phosphate <=> D-Ribose 5-phosphate + D-Xylulose 5-phosphate (R01641, EC 2.2.1.1). Catalysed by transketolase: tkt.
12) D-Ribose 5-phosphate <=> D-Ribulose 5-phosphate (R01056, EC 5.3.1.6). Catalysed by ribose 5-phosphate isomerase A: rpiA (EZJ17_05030).
13) From the product of step 11: D-Xylulose 5-phosphate => D-Ribulose 5-phosphate. D-Ribulose 5-phosphate <=> D-Xylulose 5-phosphate (R01529, EC 5.1.3.1). Catalysed by ribulose-phosphate 3-epimerase: EZJ17_01625.
14) D-Ribulose 5-phosphate => D-Ribulose 1,5-bisphosphate. Reaction R01523. No gene is listed for this step.

C4-dicarboxylic acid cycle, NADP - malic enzyme type (module M00172, partly present)
1) Phosphoenolpyruvate => Oxaloacetate. Orthophosphate + Oxaloacetate <=> H2O + Phosphoenolpyruvate + CO2 (R00345, EC 4.1.1.31). Catalysed by phosphoenolpyruvate carboxylase: EZJ17_04350.
2) Oxaloacetate => (S)-Malate. Reaction R00343. No gene is listed for this step.
3) (S)-Malate <=> Pyruvate + CO2. (S)-Malate + NADP+ <=> Pyruvate + CO2 + NADPH + H+ (R00216, EC 1.1.1.40). Catalysed by malate dehydrogenase (oxaloacetate-decarboxylating)(NADP+): EZJ17_02690.
4) Pyruvate => Phosphoenolpyruvate. Reaction R00206. No gene is listed for this step.
